3-deoxy-D-manno-octulosonate biosynthesis in Flavobacterium crocinum

Class: Carbohydrate biosynthesis. Proteins placed by automatic annotation (unreviewed entries).

Sub-pathway: 3-deoxy-D-manno-octulosonate from D-ribulose 5-phosphate
Step 2 of 3: 3-deoxy-8-phosphooctulonate synthase (EC 2.5.1.55). Genes: HYN56_14475 (A0A2S1YMQ6)
  D-arabinose 5-phosphate + phosphoenolpyruvate + H2O = 3-deoxy-alpha-D-manno-2-octulosonate-8-phosphate + phosphate [RHEA:14053]
